1-deoxy-D-xylulose 5-phosphate biosynthesis in Peptostreptococcus porci

Class: Metabolic intermediate biosynthesis. Proteins placed by automatic annotation (unreviewed entries).

Sub-pathway: 1-deoxy-D-xylulose 5-phosphate from D-glyceraldehyde 3-phosphate and pyruvate
Step 1 of 1: 1-deoxy-D-xylulose-5-phosphate synthase (EC 2.2.1.7). Genes: dxs (FYJ71_01895, A0A6N7WXV9)
  D-glyceraldehyde 3-phosphate + pyruvate + H(+) = 1-deoxy-D-xylulose 5-phosphate + CO2 [RHEA:12605]
